Glutathione metabolism in Peribacillus saganii

Class: Sulfur metabolism. Proteins placed by automatic annotation (unreviewed entries).

Member: glutathione gamma-glutamate hydrolase (EC 3.4.19.13); gamma-glutamyltransferase (EC 2.3.2.2). Genes: ggt (D0469_06390, A0A372LQP6), ggt (D0469_03270, A0A372LS15)
  glutathione + H2O = L-cysteinylglycine + L-glutamate [RHEA:28807]
  an N-terminal (5-L-glutamyl)-[peptide] + an alpha-amino acid = 5-L-glutamyl amino acid + an N-terminal L-alpha-aminoacyl-[peptide] [RHEA:23904]
  an S-substituted glutathione + H2O = an S-substituted L-cysteinylglycine + L-glutamate [RHEA:59468]
